Pathway: Mismatch repair - Bartonella schoenbuchensis
KEGG pathway bsch03430
Organism: Bartonella schoenbuchensis (Prokaryotes > Bacteria > Alphaproteobacteria > Bartonella)
Genes are placed on KEGG's reference pathway by orthology. The organism may not use every step.
Only part of this genome's gene assignments is listed here.
Class: Genetic Information Processing > Replication and repair

[Genes]
  ligA (AAJP84_00615): DNA ligase (NAD+) [K01972; EC 6.5.1.2]
  dnaE (AAJP84_01095): DNA polymerase III subunit alpha [K02337; EC 2.7.7.7]
  dnaN (AAJP84_04730): DNA polymerase III subunit beta [K02338; EC 2.7.7.7]
  holA (AAJP84_05425): DNA polymerase III subunit delta [K02340; EC 2.7.7.7]
  dnaQ (AAJP84_05220): DNA polymerase III subunit epsilon [K02342; EC 2.7.7.7]
  mutS (AAJP84_04825): DNA mismatch repair protein MutS [K03555]
  mutL (AAJP84_04350): DNA mismatch repair protein MutL [K03572]
  xseA (AAJP84_00175): exodeoxyribonuclease VII large subunit [K03601; EC 3.1.11.6]
  recJ (AAJP84_02015): single-stranded-DNA-specific exonuclease [K07462; EC 3.1.-.-]
